Organism: Aureibaculum algae 10Alg 115, genome GCF_006065315.1 (Bacteroidota); 9 of 9 orthologous groups of one pathway present.

- LpxA, Acyl-[acyl carrier protein]--UDP-N-acetylglucosamine O-acyltransferase (COG1043; EC 2.3.1.129): FF125_RS12485 (WP_117882714.1, 261 aa)
- LpxC, UDP-3-O-acyl-N-acetylglucosamine deacetylase (COG0774; EC 3.5.1.108): FF125_RS12490 (WP_138950077.1, 464 aa)
- LpxD, UDP-3-O-[3-hydroxymyristoyl] glucosamine N-acyltransferase (COG1044; EC 2.3.1.191): FF125_RS10710 (WP_138949763.1, 330 aa), FF125_RS12470 (WP_138950074.1, 311 aa), FF125_RS12495 (WP_138950078.1, 347 aa)
- LpxB, Lipid A disaccharide synthetase (COG0763; EC 2.4.1.182): FF125_RS21205 (WP_138952129.1, 368 aa)
- LpxK, Tetraacyldisaccharide-1-P 4'-kinase (Lipid A 4'-kinase) (COG1663; EC 2.7.1.130): FF125_RS06145 (WP_138948939.1, 347 aa)
- KdsA, 3-deoxy-D-manno-octulosonic acid (KDO) 8-phosphate synthase (COG2877; EC 2.5.1.55): FF125_RS00180 (WP_138947885.1, 272 aa)
- KdsB, CMP-2-keto-3-deoxyoctulosonic acid synthetase (COG1212; EC 2.7.7.38): FF125_RS04445 (WP_138948647.1, 250 aa)
- KdtA, 3-deoxy-D-manno-octulosonic-acid transferase (COG1519; EC 2.4.99.12;EC 2.4.99.13): FF125_RS00685 (WP_138947980.1, 417 aa)
- LpxP, Palmitoleoyl-ACP: Kdo2-lipid-IV acyltransferase (COG1560; EC 2.3.1.242): FF125_RS13815 (WP_138950313.1, 299 aa)

Pathway or system: Lipid A biosynthesis.
